Organism: Akanthomyces lecanii RCEF 1005. Proteins placed by automatic annotation (unreviewed entries).

Member: glutamate synthase (NADH) (EC 1.4.1.14). Genes: LEL_06773 (A0A168GYQ2)
  2 L-glutamate + NAD(+) = L-glutamine + 2-oxoglutarate + NADH + H(+) [RHEA:13753]

Pathway: nitrogen metabolism (energy metabolism) in Akanthomyces lecanii RCEF 1005.
